Target: Hmgn3
Organism: Mus musculus (translated from human by orthology)
Identifier: Q9DCB1
Protein name: High mobility group nucleosome-binding domain-containing protein 3

Regulation collected from pathway and interaction resources:
- Signalling regulators without a cited paper, each activates Hmgn3: Cdk9 [Wang]
- Arx (Homeobox protein ARX) represses transcription of Hmgn3 [ExTRI, NTNU.Curated; PMID 22355284]